# Porphyrin metabolism - Vitreoscilla sp. C1
KEGG pathway vit00860
Organism: Vitreoscilla sp. C1 (Prokaryotes > Bacteria > Betaproteobacteria > Vitreoscilla)
Derived from the reference map by orthology, which does not show that the pathway is active here.
Class: Metabolism > Metabolism of cofactors and vitamins

Heme biosynthesis, plants and bacteria, glutamate => heme (module M00121, partly present)
(1) L-Glutamate => L-Glutamyl-tRNA(Glu). tRNA(Glu) + L-Glutamate + ATP <=> L-Glutamyl-tRNA(Glu) + Diphosphate + AMP (R05578, EC 6.1.1.17). Catalysed by glutamyl-tRNA synthetase: ADP71_01900.
(2) L-Glutamyl-tRNA(Glu) => (S)-4-Amino-5-oxopentanoate. L-Glutamyl-tRNA(Glu) + NADPH + H+ <=> (S)-4-Amino-5-oxopentanoate + tRNA(Glu) + NADP+ (R04109, EC 1.2.1.70). Catalysed by glutamyl-tRNA reductase: ADP71_07390.
(3) (S)-4-Amino-5-oxopentanoate => 5-Aminolevulinate. 5-Aminolevulinate <=> (S)-4-Amino-5-oxopentanoate (R02272, EC 5.4.3.8). Catalysed by glutamate-1-semialdehyde 2,1-aminomutase: ADP71_30560.
(4) 5-Aminolevulinate => Porphobilinogen. 2 5-Aminolevulinate <=> Porphobilinogen + 2 H2O (R00036, EC 4.2.1.24). Catalysed by porphobilinogen synthase: ADP71_16430.
(5) Porphobilinogen => Hydroxymethylbilane. 4 Porphobilinogen + H2O <=> Hydroxymethylbilane + 4 Ammonia (R00084, EC 2.5.1.61). Catalysed by hydroxymethylbilane synthase: ADP71_19910.
(6) Hydroxymethylbilane => Uroporphyrinogen III. Reaction R03165. No gene is listed for this step.
(7) Uroporphyrinogen III => Coproporphyrinogen III. Uroporphyrinogen III <=> Coproporphyrinogen III + 4 CO2 (R03197, EC 4.1.1.37). Catalysed by uroporphyrinogen decarboxylase: ADP71_05160.
(8) Coproporphyrinogen III => Protoporphyrinogen IX. Coproporphyrinogen III + Oxygen <=> Protoporphyrinogen IX + 2 CO2 + 2 H2O (R03220, EC 1.3.3.3). Catalysed by coproporphyrinogen III oxidase: ADP71_11460. Alternatively: Coproporphyrinogen III + 2 S-Adenosyl-L-methionine <=> Protoporphyrinogen IX + 2 CO2 + 2 L-Methionine + 2 5'-Deoxyadenosine (R06895, EC 1.3.98.3). Catalysed by oxygen-independent coproporphyrinogen III oxidase: ADP71_05360.
(9) Protoporphyrinogen IX => Protoporphyrin. Protoporphyrinogen IX + 3 Quinone <=> Protoporphyrin + 3 Hydroquinone (R09489, EC 1.3.5.3). Catalysed by menaquinone-dependent protoporphyrinogen oxidase: ADP71_15180. Alternatively: Protoporphyrinogen IX + 3 Acceptor <=> Protoporphyrin + 3 Reduced acceptor (R12605, EC 1.3.99.-). Catalysed by protoporphyrinogen IX oxidase: ADP71_30530.
(10) Protoporphyrin => Heme. Protoporphyrin + Fe2+ <=> Heme + 2 H+ (R00310, EC 4.98.1.1). Catalysed by protoporphyrin/coproporphyrin ferrochelatase: ADP71_28750.

Siroheme biosynthesis, glutamyl-tRNA => siroheme (module M00846, partly present)
(1) L-Glutamyl-tRNA(Glu) => (S)-4-Amino-5-oxopentanoate. Reaction R04109 (ADP71_07390), as in step 2 of module M00121.
(2) (S)-4-Amino-5-oxopentanoate => 5-Aminolevulinate. Reaction R02272 (ADP71_30560), as in step 3 of module M00121.
(3) 5-Aminolevulinate => Porphobilinogen. Reaction R00036 (ADP71_16430), as in step 4 of module M00121.
(4) Porphobilinogen => Hydroxymethylbilane. Reaction R00084 (ADP71_19910), as in step 5 of module M00121.
(5) Hydroxymethylbilane => Uroporphyrinogen III. Reaction R03165. No gene is listed for this step.
(6) Uroporphyrinogen III => Precorrin 2. 2 S-Adenosyl-L-methionine + Uroporphyrinogen III <=> 2 S-Adenosyl-L-homocysteine + Precorrin 2 (R03194, EC 2.1.1.107). Catalysed by uroporphyrin-III C-methyltransferase / precorrin-2 dehydrogenase / sirohydrochlorin ferrochelatase: ADP71_27160; uroporphyrin-III C-methyltransferase: ADP71_19860.
(7) Precorrin 2 => Sirohydrochlorin. Precorrin 2 + NAD+ <=> Sirohydrochlorin + NADH + H+ (R03947, EC 1.3.1.76). Catalysed by uroporphyrin-III C-methyltransferase / precorrin-2 dehydrogenase / sirohydrochlorin ferrochelatase: ADP71_27160.
(8) Sirohydrochlorin => Siroheme. Siroheme + 2 H+ <=> Fe2+ + Sirohydrochlorin (R02864, EC 4.99.1.4). Catalysed by uroporphyrin-III C-methyltransferase / precorrin-2 dehydrogenase / sirohydrochlorin ferrochelatase: ADP71_27160.

Further reactions
* Cob(II)yrinate a,c diamide => Adenosyl cobyrinate a,c diamide. 2 ATP + 2 Cob(II)yrinate a,c diamide + [Reduced NADPH---hemoprotein reductase] <=> 2 Triphosphate + 2 Adenosyl cobyrinate a,c diamide + [Oxidized NADPH---hemoprotein reductase] (R12184, EC 2.5.1.17). Catalysed by cob(I)alamin adenosyltransferase: ADP71_24100.
* Coproporphyrin III => Fe-coproporphyrin III. Fe-coproporphyrin III + 2 H+ <=> Coproporphyrin III + Fe2+ (R11329, EC 4.99.1.9). Catalysed by protoporphyrin/coproporphyrin ferrochelatase: ADP71_28750.
* Cob(I)yrinate a,c diamide => Adenosyl cobyrinate a,c diamide. Cob(I)yrinate a,c diamide + ATP <=> Adenosyl cobyrinate a,c diamide + Triphosphate (R05220, EC 2.5.1.17). Catalysed by cob(I)alamin adenosyltransferase: ADP71_24100.
* Uroporphyrinogen I => Coproporphyrinogen I. Uroporphyrinogen I <=> Coproporphyrinogen I + 4 CO2 (R04972, EC 4.1.1.37). Catalysed by uroporphyrinogen decarboxylase: ADP71_05160.
* Fe2+ => Fe3+. Oxygen + 4 Fe2+ + 4 H+ <=> 4 Fe3+ + 2 H2O (R00078, EC 1.16.3.1). Catalysed by bacterioferritin: ADP71_25160, ADP71_25170.
* Heme => Heme O. Heme + H2O + trans,trans-Farnesyl diphosphate <=> Heme O + Diphosphate (R07411, EC 2.5.1.141). Catalysed by heme o synthase: ADP71_20760.
* Heme => 5-Oxo-delta-bilirubin + Fe2+. Heme + 5 Reduced acceptor + 4 Oxygen <=> 5-Oxo-delta-bilirubin + Fe2+ + Formaldehyde + 5 Acceptor + 4 H2O (R10468, EC 1.14.99.48). Catalysed by heme oxygenase (staphylobilin-producing): ADP71_24520.
* Cob(I)alamin => Cobamide coenzyme. ATP + Cob(I)alamin <=> Triphosphate + Cobamide coenzyme (R01492, EC 2.5.1.17). Catalysed by cob(I)alamin adenosyltransferase: ADP71_24100.
* Cobinamide => Adenosyl cobinamide. ATP + Cobinamide <=> Triphosphate + Adenosyl cobinamide (R07268, EC 2.5.1.17). Catalysed by cob(I)alamin adenosyltransferase: ADP71_24100.
